Cofactor and Prosthetic Group Biosynthesis in Salinibacter ruber DSM 13855 DSM 13855 M31
Subsystem of EMBL GEMs Salinibacter ruber DSM 13855 DSM 13855 M31, a genome-scale metabolic model of Salinibacter ruber DSM 13855 DSM 13855 M31. It holds 115 reactions and 100 genes.
The model file names no subsystems; reactions are grouped by the subsystem or pathway that their identifiers have in BiGG, VMH, KEGG or MetaCyc, so a group may be only a fragment of its pathway.

reaction | equation | compartment | EC | gene rule | PMID
ADCS: 4-amino-4-deoxychorismate synthase | Chorismate + L-Glutamine → 4-amino-4-deoxychorismate + L-Glutamate | cytosol | 2.6.1.85 | YP_445804.1 | -
ADCL: 4-aminobenzoate synthase | 4-amino-4-deoxychorismate → 4-Aminobenzoate + H+ + Pyruvate | cytosol | 4.1.3.38 | YP_445804.1 | -
DHPS2: Dihydropteroate synthase | 4-Aminobenzoate + 6-hydroxymethyl-dihydropterin pyrophosphate → Dihydropteroate + Diphosphate | cytosol | 2.5.1.15 | YP_446057.1 | -
DHFS: Dihydrofolate synthase | ATP + Dihydropteroate + L-Glutamate → ADP + 7,8-Dihydrofolate + H+ + Phosphate | cytosol | 6.3.2.17 | YP_446057.1 or YP_446519.1 | -
DHFR: Dihydrofolate reductase | 7,8-Dihydrofolate + H+ + NADPH ⇌ NADP+ + 5,6,7,8-Tetrahydrofolate | cytosol | 1.5.1.3 | YP_444558.1 | -
DXPS: 1-deoxy-D-xylulose 5-phosphate synthase | Glyceraldehyde 3-phosphate + H+ + Pyruvate → CO2 + 1-deoxy-D-xylulose 5-phosphate | cytosol | 2.2.1.7 | - | -
DXPRIi: 1-deoxy-D-xylulose reductoisomerase | 1-deoxy-D-xylulose 5-phosphate + H+ + NADPH → 2-C-methyl-D-erythritol 4-phosphate + NADP+ | cytosol | 1.1.1.267 | YP_445961.2 | -
MEPCT: 2-C-methyl-D-erythritol 4-phosphate cytidylyltransferase | 2-C-methyl-D-erythritol 4-phosphate + CTP + H+ → 4-(cytidine 5'-diphospho)-2-C-methyl-D-erythritol + Diphosphate | cytosol | 2.7.7.60 | YP_445771.1 | -
CDPMEK: 4-(cytidine 5'-diphospho)-2-C-methyl-D-erythritol kinase | 4-(cytidine 5'-diphospho)-2-C-methyl-D-erythritol + ATP → 2-phospho-4-(cytidine 5'-diphospho)-2-C-methyl-D-erythritol + ADP + H+ | cytosol | 2.7.1.148 | YP_444827.1 | -
MECDPS: 2-C-methyl-D-erythritol 2,4-cyclodiphosphate synthase | 2-phospho-4-(cytidine 5'-diphospho)-2-C-methyl-D-erythritol → 2-C-methyl-D-erythritol 2,4-cyclodiphosphate + CMP | cytosol | 4.6.1.12 | YP_445770.1 | -
MECDPDH2: 2C-methyl-D-erythritol 2,4 cyclodiphosphate dehydratase | 2-C-methyl-D-erythritol 2,4-cyclodiphosphate + NADH → 1-hydroxy-2-methyl-2-(E)-butenyl 4-diphosphate + H2O + NAD+ | cytosol | - | YP_444820.1 | -
DMPPS: 1-hydroxy-2-methyl-2-(E)-butenyl 4-diphosphate reductase (dmpp) | H+ + 1-hydroxy-2-methyl-2-(E)-butenyl 4-diphosphate + NADH → Dimethylallyl diphosphate + H2O + NAD+ | cytosol | 1.17.1.2 | YP_445904.1 | -
DMATT: Dimethylallyltranstransferase | Dimethylallyl diphosphate + Isopentenyl diphosphate → Geranyl diphosphate + Diphosphate | cytosol | 2.5.1.1 | YP_445348.1 or YP_445986.1 | -
GRTT: Geranyltranstransferase | Geranyl diphosphate + Isopentenyl diphosphate → Farnesyl diphosphate + Diphosphate | cytosol | 2.5.1.10 | YP_445348.1 or YP_445986.1 | -
HEMEOS: Heme O synthase | Farnesyl diphosphate + H2O + Protoheme → Heme O + Diphosphate | cytosol | 2.5.1.- | YP_446469.1 | -
OCTDPS: Octaprenyl pyrophosphate synthase | Farnesyl diphosphate + 5 Isopentenyl diphosphate → All-trans-Octaprenyl diphosphate + 5 Diphosphate | cytosol | 2.5.1.90 | YP_445348.1 | -
DHNAOT: 1,4-dihydroxy-2-naphthoate octaprenyltransferase | 1,4-Dihydroxy-2-naphthoate + All-trans-Octaprenyl diphosphate → 2-Demethylmenaquinone 8 + CO2 + H+ + Diphosphate | cytosol | - | YP_445477.1 | -
DHNAOT4: 1,4-dihydroxy-2-naphthoate octaprenyltransferase | 1,4-Dihydroxy-2-naphthoate + H+ + All-trans-Octaprenyl diphosphate → 2-Demethylmenaquinol 8 + CO2 + Diphosphate | cytosol | 2.5.1.74 | YP_445477.1 | -
AMMQLT8: S-adenosylmethione:2-demthylmenaquinole methyltransferase (menaquinone 8) | 2-Demethylmenaquinol 8 + S-Adenosyl-L-methionine → S-Adenosyl-L-homocysteine + H+ + Menaquinol 8 | cytosol | 2.1.1.163 | YP_444959.1 or YP_446332.1 | -
UDCPDPS: Undecaprenyl diphosphate synthase | Farnesyl diphosphate + 8 Isopentenyl diphosphate → 8 Diphosphate + Undecaprenyl diphosphate | cytosol | 2.5.1, 2.5.1.31, 2.5.1. | YP_445959.1 | -
IPDDI: Isopentenyl-diphosphate D-isomerase | Isopentenyl diphosphate ⇌ Dimethylallyl diphosphate | cytosol | 5.3.3.2 | YP_446010.1 | -
IPDPS: 1-hydroxy-2-methyl-2-(E)-butenyl 4-diphosphate reductase (ipdp) | H+ + 1-hydroxy-2-methyl-2-(E)-butenyl 4-diphosphate + NADH → H2O + Isopentenyl diphosphate + NAD+ | cytosol | 1.17.1.2 | YP_445904.1 | -
PDX5PS: Pyridoxine 5'-phosphate synthase | 1-deoxy-D-xylulose 5-phosphate + NAD+ + O-Phospho-4-hydroxy-L-threonine → CO2 + H+ + 2 H2O + NADH + Pyridoxine 5'-phosphate + Phosphate | cytosol | - | YP_445138.1 and YP_446186.1 | -
PDX5POi: Pyridoxine 5'-phosphate oxidase | O2 + Pyridoxine 5'-phosphate → Hydrogen peroxide + Pyridoxal 5'-phosphate | cytosol | 1.4.3.5 | YP_444687.1 | -
ALATA_D2: D-alanine transaminase | D-Alanine + Pyridoxal 5'-phosphate → Pyridoxamine 5'-phosphate + Pyruvate | cytosol | - | YP_444912.1 | -
HYPOE: Hypothetical enyme | H2O + Pyridoxamine 5'-phosphate → Phosphate + Pyridoxamine | cytosol | 3.1.3.74 | YP_445614.1 | -
PYAM5PO: Pyridoxamine 5'-phosphate oxidase | H2O + O2 + Pyridoxamine 5'-phosphate → Hydrogen peroxide + Ammonium + Pyridoxal 5'-phosphate | cytosol | 1.4.3.5 | YP_444687.1 | -
ALATA_L2: Alanine transaminase | L-Alanine + Pyridoxal 5'-phosphate → Pyridoxamine 5'-phosphate + Pyruvate | cytosol | - | YP_444912.1 | -
PYDXPP: Pyridoxal 5-phosphate phosphatase | H2O + Pyridoxal 5'-phosphate → Phosphate + Pyridoxal | cytosol | 3.1.3.74 | YP_444676.1 or YP_445614.1 | -
PYDXK: Pyridoxal kinase | ATP + Pyridoxal → ADP + H+ + Pyridoxal 5'-phosphate | cytosol | 2.7.1.35 | - | -
PDXPP: Pyridoxine 5-phosphate phosphatase | H2O + Pyridoxine 5'-phosphate → Phosphate + Pyridoxine | cytosol | 3.1.3.74 | YP_444676.1 or YP_445614.1 | -
THZPSN3: Thiazole phosphate synthesis | ATP + Dehydroglycine + 1-deoxy-D-xylulose 5-phosphate + H+ + IscS with bound sulfur + NADPH → 4-Methyl-5-(2-phosphoethyl)-thiazole + AMP + CO2 + 2 H2O + IscS sulfur acceptor protein + NADP+ + Diphosphate | cytosol | - | - | -
TMPPP: Thiamine-phosphate diphosphorylase | 2-Methyl-4-amino-5-hydroxymethylpyrimidine diphosphate + 4-Methyl-5-(2-phosphoethyl)-thiazole + H+ → Diphosphate + Thiamin monophosphate | cytosol | 2.5.1.3 | YP_445361.1 or YP_445362.1 or YP_445673.1 | -
TMPK: Thiamine-phosphate kinase | ATP + Thiamin monophosphate → ADP + Thiamine diphosphate | cytosol | 2.7.4.16 | YP_446525.1 or YP_446911.1 | -
OXGDC2: 2-oxoglutarate decarboxylase | 2-Oxoglutarate + H+ + Thiamine diphosphate → CO2 + Succinate semialdehyde-thiamin diphosphate anion | cytosol | 4.1.1.71 | YP_445475.1 | -
SHCHCS2: 2-succinyl-6-hydroxy-2,4-cyclohexadiene 1-carboxylate synthase | Isochorismate + Succinate semialdehyde-thiamin diphosphate anion → 2-Succinyl-6-hydroxy-2,4-cyclohexadiene-1-carboxylate + Pyruvate + Thiamine diphosphate | cytosol | - | YP_445475.1 | -
SUCBZS: O-succinylbenzoate-CoA synthase | 2-Succinyl-6-hydroxy-2,4-cyclohexadiene-1-carboxylate → H2O + O-Succinylbenzoate | cytosol | 4.2.1.113 | YP_445478.1 | -
SUCBZL: O-succinylbenzoate-CoA ligase | ATP + CoA + O-Succinylbenzoate → AMP + Diphosphate + O-Succinylbenzoyl-CoA | cytosol | 6.2.1.26 | YP_445479.1 | -
NPHS: Naphthoate synthase | O-Succinylbenzoyl-CoA → CoA + 1,4-Dihydroxy-2-naphthoate | cytosol | 4.1.3.36 | YP_446858.1 | -
ICYSDS: ISC Cysteine desulfuration | L-Cysteine + IscS sulfur acceptor protein → L-Alanine + IscS with bound sulfur | cytosol | - | YP_445970.1 | -
GLUTRS: Glutamyl-tRNA synthetase | ATP + L-Glutamate + TRNA (Glu) → AMP + L-Glutamyl-tRNA(Glu) + Diphosphate | cytosol | 6.1.1.24 | YP_445913.1 | -
GLUTRR: Glutamyl-tRNA reductase | L-Glutamyl-tRNA(Glu) + H+ + NADPH → L-Glutamate 1-semialdehyde + NADP+ + TRNA (Glu) | cytosol | 1.2.1.70 | YP_445676.1 | -
G1SAT: Glutamate-1-semialdehyde aminotransferase | L-Glutamate 1-semialdehyde ⇌ 5-Amino-4-oxopentanoate | cytosol | 5.4.3.8 | YP_445858.1 | -
PPBNGS: Porphobilinogen synthase | 2 5-Amino-4-oxopentanoate → H+ + 2 H2O + Porphobilinogen | cytosol | 4.2.1.24 | YP_445145.1 | -
HMBS: Hydroxymethylbilane synthase | H2O + 4 Porphobilinogen → Hydroxymethylbilane + 4 Ammonium | cytosol | 4.3.1.8 | YP_445675.1 | -
UPP3S: Uroporphyrinogen-III synthase | Hydroxymethylbilane → H2O + Uroporphyrinogen III | cytosol | 4.2.1.75 | YP_445674.1 | -
UPPDC1: Uroporphyrinogen decarboxylase (uroporphyrinogen III) | 4 H+ + Uroporphyrinogen III → 4 CO2 + Coproporphyrinogen III | cytosol | 4.1.1.37 | YP_445821.1 | -
CPPPGO: Coproporphyrinogen oxidase (O2 required) | Coproporphyrinogen III + 2 H+ + O2 → 2 CO2 + 2 H2O + Protoporphyrinogen IX | cytosol | 1.3.3.3 | YP_445516.1 or YP_445860.1 | -
PPPGO: Protoporphyrinogen oxidase (aerobic) | 1.5 O2 + Protoporphyrinogen IX → 3 H2O + Protoporphyrin | cytosol | 1.3.3.4 | YP_444859.1 or YP_446173.1 | -
FCLT: Ferrochelatase | Fe2+ + Protoporphyrin → 2 H+ + Protoheme | cytosol | 4.99.1.1 | YP_446787.1 | -
CPPPGO2: Oxygen Independent coproporphyrinogen-III oxidase | 2 S-Adenosyl-L-methionine + Coproporphyrinogen III → 2 CO2 + 2 5'-Deoxyadenosine + 2 L-Methionine + Protoporphyrinogen IX | cytosol | 1.3.99.22 | YP_444883.1 | -
5DOAN: 5'-deoxyadenosine nuclosidase | 5'-Deoxyadenosine + H2O → 5'-deoxyribose + Adenine | cytosol | - | - | -
OHPBAT: O-Phospho-4-hydroxy-L-threonine:2-oxoglutarate aminotransferase | L-Glutamate + 2-Oxo-3-hydroxy-4-phosphobutanoate ⇌ 2-Oxoglutarate + O-Phospho-4-hydroxy-L-threonine | cytosol | 2.6.1.52 | YP_446312.1 | -
SEPHCHCS: 2-succinyl-5-enolpyruvyl-6-hydroxy-3-cyclohexene-1-carboxylate synthase | 2-Oxoglutarate + H+ + Isochorismate → 2-succinyl-5-enolpyruvyl-6-hydroxy-3-cyclohexene-1-carboxylate + CO2 | cytosol | 2.2.1.9 | YP_445475.1 | -
SHCHCS3: 2-succinyl-6-hydroxy-2,4-cyclohexadiene 1-carboxylate synthase | 2-succinyl-5-enolpyruvyl-6-hydroxy-3-cyclohexene-1-carboxylate → 2-Succinyl-6-hydroxy-2,4-cyclohexadiene-1-carboxylate + Pyruvate | cytosol | 4.2.99.20 | - | -
4HTHRS: 4-Hydroxy-L-threonine synthase | H2O + O-Phospho-4-hydroxy-L-threonine → 4-Hydroxy-L-threonine + Phosphate | cytosol | 4.2.3.1 | YP_446477.1 | -
4HTHRK: 4-Hydroxy-L-threonine kinase | 4-Hydroxy-L-threonine + ATP → ADP + H+ + O-Phospho-4-hydroxy-L-threonine | cytosol | 2.7.1 | - | -
ASP1DC: Aspartate 1-decarboxylase | L-Aspartate + H+ → Beta-Alanine + CO2 | cytosol | 4.1.1.15 | YP_445356.1 or YP_445382.1 or YP_445536.1 | -
PANTS: Pantothenate synthase | Beta-Alanine + ATP + (R)-Pantoate → AMP + H+ + (R)-Pantothenate + Diphosphate | cytosol | 6.3.2.1 | YP_445535.1 | -
PNTK: Pantothenate kinase | ATP + (R)-Pantothenate → D-4'-Phosphopantothenate + ADP + H+ | cytosol | 2.7.1.33 | YP_444670.1 or YP_444671.1 or YP_445268.1 | -
PPNCL2: Phosphopantothenate-cysteine ligase | D-4'-Phosphopantothenate + CTP + L-Cysteine → N-((R)-4-Phosphopantothenoyl)-L-cysteine + CMP + H+ + Diphosphate | cytosol | 6.3.2.5 | YP_444184.1 | -
PPCDC: Phosphopantothenoylcysteine decarboxylase | N-((R)-4-Phosphopantothenoyl)-L-cysteine + H+ → CO2 + Pantetheine 4'-phosphate | cytosol | 4.1.1.36 | YP_444184.1 | -
PTPATi: Pantetheine-phosphate adenylyltransferase | ATP + H+ + Pantetheine 4'-phosphate → Dephospho-CoA + Diphosphate | cytosol | 2.7.7.3 | YP_446183.1 | -
DPCOAK: Dephospho-CoA kinase | ATP + Dephospho-CoA → ADP + CoA + H+ | cytosol | 2.7.1.24 | YP_446883.1 | -
ASPO3: L-aspartate oxidase | L-Aspartate + Ubiquinone-8 → H+ + Iminoaspartate + Ubiquinol-8 | cytosol | - | YP_446024.1 | -
QULNS: Quinolinate synthase | Dihydroxyacetone phosphate + Iminoaspartate → 2 H2O + Phosphate + Quinolinate | cytosol | 2.5.1.72 | YP_446022.1 | -
NNDPR: Nicotinate-nucleotide diphosphorylase (carboxylating) | 2 H+ + 5-Phospho-alpha-D-ribose 1-diphosphate + Quinolinate → CO2 + Nicotinate D-ribonucleotide + Diphosphate | cytosol | 2.4.2.19 | YP_446023.1 | -
ASPO4: L-aspartate oxidase | L-Aspartate + Menaquinone 8 → H+ + Iminoaspartate + Menaquinol 8 | cytosol | - | YP_446024.1 | -
ASPO5: L-aspartate oxidase | L-Aspartate + Fumarate → H+ + Iminoaspartate + Succinate | cytosol | 1.5.99 | YP_446024.1 | -
ASPO6: L-aspartate oxidase | L-Aspartate + O2 → H+ + Hydrogen peroxide + Iminoaspartate | cytosol | 1.4.3.16 | YP_446024.1 | -
BTS3r: Biotin synthase | Dethiobiotin + 2 Sulfur ⇌ Biotin + Hydrogen sulfide | cytosol | 2.8.1.6 | - | -
DB4PS: 3,4-Dihydroxy-2-butanone-4-phosphate synthase | D-Ribulose 5-phosphate → 3,4-dihydroxy-2-butanone 4-phosphate + Formate + H+ | cytosol | 4.1.99.12 | YP_444170.1 | -
RBFSa: Riboflavin synthase | 4-(1-D-Ribitylamino)-5-aminouracil + 3,4-dihydroxy-2-butanone 4-phosphate → 6,7-Dimethyl-8-(1-D-ribityl)lumazine + 2 H2O + Phosphate | cytosol | 2.5.1.78 | YP_445200.1 or (YP_445200.1 and YP_446406.1) | -
RBFSb: Riboflavin synthase | 2 6,7-Dimethyl-8-(1-D-ribityl)lumazine → 4-(1-D-Ribitylamino)-5-aminouracil + Riboflavin | cytosol | 2.5.1.9 | YP_445200.1 or (YP_445200.1 and YP_446406.1) | -
RBFK: Riboflavin kinase | ATP + Riboflavin → ADP + FMN + H+ | cytosol | 2.7.1.26 | YP_445892.1 | -
FMNAT: FMN adenylyltransferase | ATP + FMN + H+ → FAD + Diphosphate | cytosol | 2.7.7.2 | YP_445892.1 | -
FMNRx: FMN reductase | FMN + H+ + NADH → Reduced FMN + NAD+ | cytosol | 1.5.1.42 | YP_445806.1 | -
E4PD: Erythrose 4-phosphate dehydrogenase | D-Erythrose 4-phosphate + H2O + NAD+ ⇌ 4-Phospho-D-erythronate + 2 H+ + NADH | cytosol | 1.2.1.72 | - | -
PERD: Erythronate 4-phosphate (4per) dehydrogenase | 4-Phospho-D-erythronate + NAD+ ⇌ H+ + NADH + 2-Oxo-3-hydroxy-4-phosphobutanoate | cytosol | 1.1.1.290 | YP_446188.1 | -
GDPDPK: GDP diphosphokinase | ATP + GDP → AMP + H+ + Guanosine 3',5'-bis(diphosphate) | cytosol | 2.7.6.5 | YP_444402.1 or YP_445194.1 | -
PPGPPDP: Guanosine-3',5'-bis(diphosphate) 3'-diphosphatase | H2O + Guanosine 3',5'-bis(diphosphate) → GDP + Diphosphate | cytosol | 3.1.7.2 | YP_444402.1 or YP_445239.1 | -
GTHOr: Glutathione oxidoreductase | Oxidized glutathione + H+ + NADPH ⇌ 2 Reduced glutathione + NADP+ | cytosol | 1.8.1.7 | - | -
GTHRDHpp: Glutathione hydralase (periplasmic) | Reduced glutathione + H2O → Cys-Gly + L-Glutamate | periplasm | 3.4.19, 3.4.19.13 | YP_445029.1 | -
GTPCI: GTP cyclohydrolase I | GTP + H2O → 2-Amino-4-hydroxy-6-(erythro-1,2,3-trihydroxypropyl)dihydropteridine triphosphate + Formate + H+ | cytosol | 3.5.4.16 | YP_446886.1 | -
DNTPPA: Dihydroneopterin triphosphate pyrophosphatase | 2-Amino-4-hydroxy-6-(erythro-1,2,3-trihydroxypropyl)dihydropteridine triphosphate + H2O → Dihydroneopterin monophosphate + H+ + Diphosphate | cytosol | 3.6.1.67 | YP_444264.1 or YP_444481.1 or YP_444918.1 or YP_445792.1 or YP_446225.1 | -
DNMPPA: Dihydroneopterin monophosphate dephosphorylase | Dihydroneopterin monophosphate + H2O → Dihydroneopterin + Phosphate | cytosol | 3.6.1.- | YP_444264.1 or YP_444481.1 or YP_445792.1 or YP_446520.1 | -
DHNPA2r: Dihydroneopterin aldolase reversible | Dihydroneopterin ⇌ 6-hydroxymethyl dihydropterin + Glycolaldehyde | cytosol | 4.1.2.25 | YP_444422.1 | -
HPPK2: 6-hydroxymethyl-dihydropterin pyrophosphokinase | 6-hydroxymethyl dihydropterin + ATP → 6-hydroxymethyl-dihydropterin pyrophosphate + AMP + H+ | cytosol | 2.7.6.3 | YP_445087.1 | -
GTPCII2: GTP cyclohydrolase II (25drapp) | GTP + 3 H2O → 2,5-Diamino-6-(ribosylamino)-4-(3H)-pyrimidinone 5'-phosphate + Formate + 2 H+ + Diphosphate | cytosol | 3.5.4.25 | YP_444170.1 or YP_445633.1 | -
DHPPDA2: Diaminohydroxyphosphoribosylaminopryrimidine deaminase (25drapp) | 2,5-Diamino-6-(ribosylamino)-4-(3H)-pyrimidinone 5'-phosphate + H+ + H2O → 5-Amino-6-(5'-phosphoribosylamino)uracil + Ammonium | cytosol | 3.5.4.26 | YP_446405.1 | -
APRAUR: 5-amino-6-(5-phosphoribosylamino)uracil reductase | 5-Amino-6-(5'-phosphoribosylamino)uracil + H+ + NADPH → 5-Amino-6-(5'-phosphoribitylamino)uracil + NADP+ | cytosol | 1.1.1.193 | YP_446405.1 | -
PMDPHT: Pyrimidine phosphatase | 5-Amino-6-(5'-phosphoribitylamino)uracil + H2O → 4-(1-D-Ribitylamino)-5-aminouracil + Phosphate | cytosol | 3.1.3.- | - | -
GTPDPK: GTP diphosphokinase | ATP + GTP → AMP + Guanosine 3'-diphosphate 5'-triphosphate + H+ | cytosol | 2.7.6.5 | YP_444402.1 or YP_445194.1 | -
GDPTPDP: Guanosine 3'-diphosphate 5'-triphosphate 3'-diphosphatase | Guanosine 3'-diphosphate 5'-triphosphate + H2O → GTP + Diphosphate | cytosol | 3.1.7.2 | YP_444402.1 or YP_445239.1 | -
HMPK1: Hydroxymethylpyrimidine kinase (ATP) | 4-Amino-5-hydroxymethyl-2-methylpyrimidine + ATP → 4-Amino-2-methyl-5-phosphomethylpyrimidine + ADP + H+ | cytosol | 2.7.1.49 | YP_445362.1 or YP_445634.1 | -
PMPK: Phosphomethylpyrimidine kinase | 4-Amino-2-methyl-5-phosphomethylpyrimidine + ATP → 2-Methyl-4-amino-5-hydroxymethylpyrimidine diphosphate + ADP | cytosol | 2.7.4.7 | YP_445362.1 or YP_445634.1 | -
2MAHMP: 2-Methyl-4-amino-5-hydroxymethylpyrimidine diphosphatase | 2-Methyl-4-amino-5-hydroxymethylpyrimidine diphosphate + H2O → 4-Amino-2-methyl-5-phosphomethylpyrimidine + H+ + Phosphate | cytosol | - | YP_444676.1 | -
ICHORS: Isochorismate synthase | Chorismate ⇌ Isochorismate | cytosol | 5.4.4.2 | YP_445474.1 | -
LIPOCT: Lipoyl(octanoyl) transferase | H+ + Octanoyl-ACP (n-C8:0ACP) → Acyl carrier protein + Octanoate (protein bound) | cytosol | - | YP_446650.1 | -
LIPOS: Lipoate synthase | [4Fe-4S] iron-sulfur cluster + 2 S-Adenosyl-L-methionine + H+ + NAD+ + Octanoate (protein bound) → [2Fe-2S] iron-sulfur cluster + 2 5'-Deoxyadenosine + 2 Fe2+ + Lipoate (protein bound) + 2 L-Methionine + NADH | cytosol | - | YP_444932.2 | -
BTS5: Biotin synthase | [2Fe-2S] iron-sulfur cluster + S-Adenosyl-L-methionine + Dethiobiotin → [2Fe-1S] desulfurated iron-sulfur cluster + Biotin + 5'-Deoxyadenosine + H+ + L-Methionine | cytosol | - | - | -
S2FE2SR: SUF [2Fe-2S] regeneration | [2Fe-1S] desulfurated iron-sulfur cluster + ATP + H2O + SufBCD scaffold complex + SufSE with bound sulfur → ADP + 5 H+ + Phosphate + SufBCD with bound [2Fe-2S] cluster + SufSE sulfur acceptor complex | cytosol | - | YP_445507.1 and YP_445508.1 and YP_445509.1 and YP_445510.1 and YP_445511.1 | -
S2FE2SS2: SUF [2Fe-2S] Synthesis II | ATP + FADH2 + 2 Fe2+ + H2O + SufBCD with bound [2Fe-2S] cluster + 2 SufSE with bound sulfur → ADP + FAD + 7 H+ + Phosphate + SufBCD with two bound [2Fe-2S] clusters + 2 SufSE sulfur acceptor complex | cytosol | - | - | -
S4FE4SR: SUF [4Fe-4S] Reduction | FADH2 + 2 H+ + SufBCD with two bound [2Fe-2S] clusters → FAD + SufBCD with bound [4Fe-4S] cluster | cytosol | - | YP_445509.1 and YP_445510.1 and YP_445511.1 | -
S4FE4ST: SUF [4Fe-4S] Transfer | 4 H+ + SufBCD with bound [4Fe-4S] cluster → [4Fe-4S] iron-sulfur cluster + SufBCD scaffold complex | cytosol | - | - | -
SCYSDS: SUF Cysteine desulfuration | L-Cysteine + SufSE sulfur acceptor complex → L-Alanine + SufSE with bound sulfur | cytosol | - | YP_445507.1 and YP_445508.1 | -
MOHMT: 3-methyl-2-oxobutanoate hydroxymethyltransferase | 3-Methyl-2-oxobutanoate + H2O + 5,10-Methylenetetrahydrofolate → 2-Dehydropantoate + 5,6,7,8-Tetrahydrofolate | cytosol | 2.1.2.11 | YP_445955.1 | -
DPR: 2-dehydropantoate 2-reductase | 2-Dehydropantoate + H+ + NADPH → NADP+ + (R)-Pantoate | cytosol | 1.1.1.169 | YP_446252.1 | -
NADDP: NAD diphosphatase | H2O + NAD+ → AMP + 2 H+ + NMN | cytosol | 3.6.1.9 | YP_445022.1 | -
NMNAT: Nicotinamide-nucleotide adenylyltransferase | ATP + H+ + NMN → NAD+ + Diphosphate | cytosol | 2.7.7.18 | YP_446178.1 | -
NADK: NAD kinase | ATP + NAD+ → ADP + H+ + NADP+ | cytosol | 2.7.1.23 | YP_445730.1 | -
NADN: NAD nucleosidase | H2O + NAD+ → ADPribose + H+ + Nicotinamide | cytosol | 3.5.1.- | - | -
NNAM: Nicotinamidase | H2O + Nicotinamide → Nicotinate + Ammonium | cytosol | 3.5.1.19 | YP_445581.1 | -
OCTNLL: Octanoate non-lipoylated apo domain ligase | ATP + H+ + Octanoate (n-C8:0) → AMP + Octanoate (protein bound) + Diphosphate | cytosol | - | YP_444385.1 | -
TYRL: Tyrosine lyase | S-Adenosyl-L-methionine + NADPH + L-Tyrosine → P-Cresol + 5'-Deoxyadenosine + Dehydroglycine + H+ + L-Methionine + NADP+ | cytosol | 4.1.99.19 | YP_445360.1 | -